Nitrogen metabolism in Actibacterium sp. EMB200-NS6
Subsystem of KBase model GCF_001305615.1, a genome-scale metabolic model of Actibacterium sp. EMB200-NS6. It holds 4 reactions and 9 genes.
The model file names no subsystems; reactions are grouped by the subsystem or pathway that their identifiers have in BiGG, VMH, KEGG or MetaCyc, so a group may be only a fragment of its pathway.

reaction | equation | compartment | EC | gene rule | PMID
rxn00568_c0: ammonium-hydroxide:NADP+ oxidoreductase | 3 NADH + 5 H+ + Nitrite → 2 H2O + 3 NAD + NH3 | cytosol | 1.6.6.-, 1.7.1.15, 1.7.1.4 | TQ29_RS04225 and TQ29_RS04215 and TQ29_RS04220 and TQ29_RS12860 | -
rxn00102_c0: carbonate hydro-lyase (carbon-dioxide-forming) | H+ + H2CO3 ⇌ H2O + CO2 | cytosol | 4.2.1.1 | TQ29_RS01335 and TQ29_RS17830 | -
rxn06874_c0: reduced ferredoxin:dinitrogen oxidoreductase (ATP-hydrolysing) | 16 H2O + 16 ATP + N2 + 8 Reducedferredoxin ⇌ 16 ADP + 16 Phosphate + 2 NH3 + 6 H+ + 8 Oxidizedferredoxin + H2 | cytosol | 1.18.6.1 | TQ29_RS04795 or TQ29_RS04800 or TQ29_RS04790 | -
rxn00569_c0: Nitrite reductase (NAD(P)H) | 3 NADPH + 5 H+ + Nitrite → 2 H2O + 3 NADP + NH3 | cytosol | 1.7.1.4 | (TQ29_RS04215 and TQ29_RS12860) or TQ29_RS04220 | -

Genes: TQ29_RS04225, TQ29_RS04215, TQ29_RS04220, TQ29_RS12860, TQ29_RS01335, TQ29_RS17830, TQ29_RS04795, TQ29_RS04800, TQ29_RS04790